Cobalamine/B12 biosynthesis in Cystobacter fuscus DSM 52655

Genome GCF_002305875.1 (Myxococcota); 19 of 24 orthologous groups present.

- CysG, Uroporphyrinogen-III C-methyltransferase (COG0007; EC 2.1.1.107): CYFUS_RS31345 (WP_095988559.1, 266 aa), CYFUS_RS31485 (WP_095988584.1, 442 aa), CYFUS_RS37775 (WP_095989614.1, 257 aa)
  uroporphyrinogen III + 2 S-adenosyl-L-methionine = precorrin-2 + 2 S-adenosyl-L-homocysteine + H(+)
- CobF, Precorrin-2 methylase (COG2243; EC 2.1.1.130): CYFUS_RS31510 (WP_095988589.1, 254 aa)
  precorrin-2 + S-adenosyl-L-methionine = precorrin-3A + S-adenosyl-L-homocysteine + H(+)
- CobJ, Precorrin-3B methylase (COG1010; EC 2.1.1.131): CYFUS_RS31500 (WP_095988587.1, 275 aa)
  precorrin-3B + S-adenosyl-L-methionine = precorrin-4 + S-adenosyl-L-homocysteine + 3 H(+)
- CobM, Precorrin-4 methylase (COG2875; EC 2.1.1.133;EC 2.1.1.271): CYFUS_RS31490 (WP_095988585.1, 255 aa)
  precorrin-4 + S-adenosyl-L-methionine = precorrin-5 + S-adenosyl-L-homocysteine; Co-precorrin-4 + S-adenosyl-L-methionine = Co-precorrin-5A + S-adenosyl-L-homocysteine + H(+)
- CobL, Precorrin-6B methylase 1 (COG2241; EC 2.1.1.132): CYFUS_RS31515 (WP_095988590.1, 416 aa)
  precorrin-6B + 2 S-adenosyl-L-methionine = precorrin-8X + 2 S-adenosyl-L-homocysteine + CO2 + 3 H(+)
- CobL, Precorrin-6B methylase 2 (COG2242; EC 2.1.1.132): CYFUS_RS13795 (WP_095991990.1, 203 aa), CYFUS_RS31515 (WP_095988590.1, 416 aa)
  precorrin-6B + 2 S-adenosyl-L-methionine = precorrin-8X + 2 S-adenosyl-L-homocysteine + CO2 + 3 H(+)
- CobH, Precorrin-8X methylmutase CbiC/CobH (COG2082; EC 5.4.99.61): CYFUS_RS31520 (WP_002628304.1, 217 aa)
  precorrin-8X + 3 H(+) = hydrogenobyrinate
- CobB, Cobyrinic acid a,c-diamide synthase (COG1797; EC 6.3.5.9;EC6.3.5.11): CYFUS_RS31475 (WP_095988582.1, 463 aa)
  hydrogenobyrinate + 2 L-glutamine + 2 ATP + 2 H2O = hydrogenobyrinate a,c-diamide + 2 L-glutamate + 2 ADP + 2 phosphate + 2 H(+); cob(II)yrinate + 2 L-glutamine + 2 ATP + 2 H2O = cob(II)yrinate a,c diamide + 2 L-glutamate + 2 ADP + 2 phosphate + 2 H(+)
- BtuR, ATP:corrinoid adenosyltransferase (COG2109; EC 2.5.1.17): CYFUS_RS31480 (WP_095988583.1, 176 aa)
  (1) 2 cob(II)alamin + reduced [electron-transfer flavoprotein] + 2 ATP = 2 adenosylcob(III)alamin + 2 triphosphate + oxidized [electron-transfer flavoprotein] + 3 H(+). (2) 2 cob(II)yrinate a,c diamide + reduced [electron-transfer flavoprotein] + 2 ATP = 2 adenosylcob(III)yrinate a,c-diamide + 2 triphosphate + oxidized [electron-transfer flavoprotein] + 3 H(+)
- PduO, Cob(II)alamin adenosyltransferase (COG2096; EC 2.5.1.17): CYFUS_RS41935 (WP_095990313.1, 186 aa)
  (1) 2 cob(II)alamin + reduced [electron-transfer flavoprotein] + 2 ATP = 2 adenosylcob(III)alamin + 2 triphosphate + oxidized [electron-transfer flavoprotein] + 3 H(+). (2) 2 cob(II)yrinate a,c diamide + reduced [electron-transfer flavoprotein] + 2 ATP = 2 adenosylcob(III)yrinate a,c-diamide + 2 triphosphate + oxidized [electron-transfer flavoprotein] + 3 H(+)
- CobQ, Cobyric acid synthase (COG1492; EC 6.3.5.10): CYFUS_RS31450 (WP_095988578.1, 495 aa)
  adenosylcob(III)yrinate a,c-diamide + 4 L-glutamine + 4 ATP + 4 H2O = adenosylcob(III)yrate + 4 L-glutamate + 4 ADP + 4 phosphate + 4 H(+)
- CbiB, Cobalamin biosynthesis protein CobD/CbiB (COG1270; EC 6.3.1.10): CYFUS_RS31460 (WP_232536928.1, 317 aa)
  (1) (R)-1-aminopropan-2-yl phosphate + adenosylcob(III)yrate + ATP = adenosylcob(III)inamide phosphate + ADP + phosphate + H(+). (2) (R)-1-aminopropan-2-ol + adenosylcob(III)yrate + ATP = adenosylcob(III)inamide + ADP + phosphate + H(+)
- CobU, Adenosyl cobinamide kinase/adenosyl cobinamide phosphate guanylyltransferase (COG2087; EC 2.7.7.62;EC 2.7.1.156): CYFUS_RS31465 (WP_095988580.1, 181 aa)
  adenosylcob(III)inamide phosphate + GTP + H(+) = adenosylcob(III)inamide-GDP + diphosphate; (1) adenosylcob(III)inamide + GTP = adenosylcob(III)inamide phosphate + GDP + H(+). (2) adenosylcob(III)inamide + ATP = adenosylcob(III)inamide phosphate + ADP + H(+)
- CobS, Cobalamin synthase CobS (adenosylcobinamide-GDP ribazoletransferase) (COG0368; EC 2.7.8.26): CYFUS_RS31440 (WP_095988577.1, 258 aa)
  (1) alpha-ribazole + adenosylcob(III)inamide-GDP = adenosylcob(III)alamin + GMP + H(+). (2) alpha-ribazole 5'-phosphate + adenosylcob(III)inamide-GDP = adenosylcob(III)alamin 5'-phosphate + GMP + H(+)
- SirB, Sirohydrochlorin ferrochelatase (COG2138; EC 4.99.1.3): CYFUS_RS31540 (WP_095988594.1, 402 aa)
  (1) Co-sirohydrochlorin + 2 H(+) = sirohydrochlorin + Co(2+). (2) Co-precorrin-2 + 3 H(+) = precorrin-2 + Co(2+)
- CbiG, Cobalt-precorrin 5A hydrolase (COG2073; EC 3.7.1.12): CYFUS_RS31505 (WP_095988588.1, 379 aa)
  Co-precorrin-5A + H2O = Co-precorrin-5B + acetaldehyde + H(+)
- CbiD, Cobalt-precorrin-5B methyltransferase (COG1903; EC 2.1.1.195): CYFUS_RS31525 (WP_095988591.1, 369 aa)
  Co-precorrin-5B + S-adenosyl-L-methionine = Co-precorrin-6A + S-adenosyl-L-homocysteine
- CobT, NaMN:DMB phosphoribosyltransferase (COG2038; EC 2.4.2.21): CYFUS_RS31445 (WP_232536927.1, 366 aa)
  5,6-dimethylbenzimidazole + nicotinate beta-D-ribonucleotide = alpha-ribazole 5'-phosphate + nicotinate + H(+)
- CbiZ, Adenosylcobinamide hydrolase (COG1865; EC 3.5.1.90): CYFUS_RS31470 (WP_095988581.1, 229 aa)
  adenosylcob(III)inamide + H2O = (R)-1-aminopropan-2-ol + adenosylcob(III)yrate
Not found in this genome: CobK (COG2099), CobN (COG1429), CobT2 (COG4547), CobY (COG2266), CbiK (COG4822)
